Organism: Olea europaea var. sylvestris
Source: Oeuropaea_sylvestrisCyc enzyme list, placed on PMN pathways by enzyme name (computationally predicted pathway/genome database)

Reaction steps:
1. a palmitoleoyl-[acp] + a malonyl-[acp] + H+ => an (11Z)-3-oxooctadec-11-enoyl-[acp] + CO2 + a soluble [acyl-carrier protein] (EC 2.3.1.179)
   enzyme: 3-oxo-cis-vaccenoyl-[acp] synthase, encoded by Oeu055336.2, Oeu000294.1, Oeu010830.1, Oeu008522.1, Oeu042061.1, Oeu007428.1
2. an (11Z)-3-oxooctadec-11-enoyl-[acp] + NADPH + H+ => a (3R,11Z)-3-hydroxyoctadec-11-enoyl-[acp] + NADP+ (EC 1.1.1.100)
   no enzyme is linked to this step in the database
3. a (3R,11Z)-3-hydroxyoctadec-11-enoyl-[acp] => a (2E,11Z)-octadeca-2,11-dienoyl-[acp] + H2O (EC 4.2.1.59)
   no enzyme is linked to this step in the database
4. a (2E,11Z)-octadeca-2,11-dienoyl-[acp] + NADH + H+ => a cis-vaccenoyl-[acp] + NAD+ (EC 1.3.1.9)
   no enzyme is linked to this step in the database
5. a cis-vaccenoyl-[acp] + H2O => cis-vaccenate + a soluble [acyl-carrier protein] + H+ (EC 3.1.2.14; location: periplasm (sensu Gram-negative Bacteria), cytosol)
   no enzyme is linked to this step in the database

Genes (6): Oeu055336.2, Oeu000294.1, Oeu010830.1, Oeu008522.1, Oeu042061.1, Oeu007428.1

This is the pathway cis-vaccenate biosynthesis

Identifier: PWY-5973
Synonyms: cis vaccenic acid acid biosynthesis
Pathway class: Unsaturated Fatty Acid Biosynthesis
Linked pathways: a palmitoleoyl-[acp] -> palmitoleate biosynthesis I (from (5Z)-dodec-5-enoate); a cis-vaccenoyl-[acp] -> CDP-diacylglycerol biosynthesis II
Evidence in the reference record: experimental

Summary (from the reference record of this pathway):
The only unsaturated fatty acids found in Escherichia coli, palmitoleate and cis-vaccenate, comprise about one-half the fatty acid content of the organism. The proportion of unsaturated fatty acids is known to increase in Escherichia coli with lower growth temperature, a phenomenon found in most organisms that provides a mechanism for adjusting the lipid phase transition of the membrane phospholipids to differing temperatures. β-ketoacyl-ACP synthase II is the only enzyme that can catalyze the conversion of palmitoleate to cis-vaccenate, and is believed to play a major role in the thermal regulation of fatty acid composition of the membrane phospholipids of Escherichia coli [PMID 6988423]. β-ketoacyl-ACP synthase II is one of three β-ketoacyl-ACP synthases (KAS) in Escherichia coli: β-ketoacyl-ACP synthase I, β-ketoacyl-ACP synthase II and β-ketoacyl-ACP synthase III, encoded by fabB, fabF and fabH, respectively. It has been shown that β-ketoacyl-ACP synthase II is more active at low temperatures (relative to the overall rate of fatty acid synthesis) than at high temperatures [PMID 7002930]. This relative increase results in the production of cis-vaccenate rather than palmitoleate. Furthermore, because the former (but not the later) can be incorporated into both positions of sn-glycerol 3-phosphate, the synthesis of diunsaturated phospholipids occurs and the thermotrophic phase transition of the membrane phospholipids is lowered [PMID 6988423]. Some plant species such as Asclepias syriaca and Dolichandra unguis-cati (Doxantha unguis-cati L.) produce relatively high levels of palmitoleate and cis-vaccenate in their seed oils. The plastidal synthesis of cis-vaccenate from palmitoleate via KASII is thought to be similar to that of the Escherichia coli pathway (in [PMID 20943853]). KAS II enzymes (EC 2.3.1.179) have been characterized in Brassica napus [PMID 11442062] and Spinacia oleracea [PMID 6756317], and a NADH-dependent enoyl-ACP reductase (EC 1.3.1.9) has been characterized in these and several other plant species [PMID 6756317, 1912503, 7075600, 7125663].
